tRNA modification in Candidatus Bandiella numerosa

Genome GCF_029981845.1 (Alphaproteobacteria); 30 of 67 orthologous groups present.

- MiaA, tRNA A37 N6-isopentenylltransferase MiaA (COG0324; EC 2.5.1.75): N3Z17_RS00745 (WP_282472116.1, 292 aa)
- MiaB, tRNA A37 methylthiotransferase MiaB (COG0621; EC 2.8.4.3): N3Z17_RS03115 (WP_282472546.1, 443 aa), N3Z17_RS03670 (WP_282471389.1, 412 aa)
- TsaB, tRNA A37 threonylcarbamoyladenosine modification protein TsaB (COG1214): N3Z17_RS00860 (WP_282472139.1, 198 aa)
- TsaC, tRNA A37 threonylcarbamoyladenosine synthetase subunit TsaC/SUA5/YrdC (COG0009; EC 2.7.7.87): N3Z17_RS03555 (WP_282471368.1, 208 aa)
- TsaD, tRNA A37 threonylcarbamoyltransferase TsaD (COG0533; EC 2.3.1.234): N3Z17_RS03760 (WP_282471407.1, 341 aa)
- TsaE, tRNA A37 threonylcarbamoyladenosine biosynthesis protein TsaE (COG0802): N3Z17_RS05765 (WP_282471768.1, 140 aa)
- TrmB, tRNA G46 N7-methylase TrmB (COG0220; EC 2.1.1.33): N3Z17_RS01480 (WP_282472252.1, 212 aa)
- TrmD, tRNA G37 N-methylase TrmD (COG0336; EC 2.1.1.228): N3Z17_RS03485 (WP_282471354.1, 237 aa)
- MnmA, tRNA U34 2-thiouridine synthase MnmA/TrmU, contains the PP-loop ATPase domain (COG0482; EC 2.8.1.13): N3Z17_RS03540 (WP_282471365.1, 363 aa)
- MnmE, tRNA U34 5-carboxymethylaminomethyl modifying GTPase MnmE/TrmE (COG0486): N3Z17_RS01475 (WP_282472251.1, 459 aa)
- MnmG, tRNA U34 5-carboxymethylaminomethyl modifying enzyme MnmG/GidA (COG0445): N3Z17_RS01470 (WP_282472250.1, 601 aa)
- PcnB, tRNA nucleotidyltransferase/poly(A) polymerase (COG0617; EC 2.7.7.72): N3Z17_RS06765 (WP_282471955.1, 399 aa)
- QueA, S-adenosylmethionine:tRNA-ribosyltransferase-isomerase (queuine synthetase) (COG0809; EC 2.4.99.17): N3Z17_RS06305 (WP_282471867.1, 354 aa)
- QueD, 6-pyruvoyl-tetrahydropterin synthase (COG0720; EC 4.1.2.50): N3Z17_RS01630 (WP_282472279.1, 139 aa)
- QueE, 7-carboxy-7-deazaguanine synthase NrdG/QueE (COG0602; EC:4.3.99.3): N3Z17_RS02505 (WP_282472437.1, 219 aa)
- QueFC, NADPH-dependent 7-cyano-7-deazaguanine reductase QueF, C-terminal domain (COG0780; EC 1.7.1.13): N3Z17_RS02925 (WP_282472513.1, 269 aa)
- SpoU, tRNA G18 (ribose-2'-O)-methylase SpoU (COG0566; EC 2.1.1.34): N3Z17_RS05575 (WP_282471733.1, 252 aa)
- TadA, tRNA(Arg) A34 adenosine deaminase TadA (COG0590; EC 3.5.4.33): N3Z17_RS02885 (WP_282472625.1, 145 aa)
- RluF, tRNA(Tyr)-35 pseudouridylate synthase RluF (COG1187): N3Z17_RS00880 (WP_282472143.1, 236 aa)
- Tgt, Queuine/archaeosine tRNA-ribosyltransferase (COG0343; EC 2.4.2.29): N3Z17_RS00350 (WP_282472042.1, 364 aa)
- TilS, tRNA(Ile)-lysidine synthase TilS/MesJ or tRNA-C32 2-thiocytidine synthase TtcA (COG0037; EC 6.3.4.19;EC 2.8.1.-): N3Z17_RS02955 (WP_282472519.1, 431 aa)
- Trm7, tRNA-C32/G34 (ribose-2'-O)-methylase Trm7 (COG0293; EC 2.1.1.205): N3Z17_RS00310 (WP_282472035.1, 211 aa)
- TrmFO, Folate-dependent tRNA-U54 methylase TrmFO/GidA (COG1206; EC 2.1.1.74): N3Z17_RS01210 (WP_282472201.1, 436 aa)
- TrmJ, tRNA-C32,U32 (ribose-2'-O)-methylase TrmJ or a related methyltransferase (COG0565; EC 2.1.1.200): N3Z17_RS03690 (WP_282471393.1, 234 aa)
- CmoB, tRNA-U34 carboxymethyltransferase CmoB (COG0500; EC 2.5.1.-): N3Z17_RS03940 (WP_282471441.1, 300 aa)
- CmoM, tRNA-U34 5-carboxymethoxyuridine methylase CmoM (COG2227; EC:2.1.1.-): N3Z17_RS01550 (WP_282472264.1, 250 aa)
- TapT, tRNA-U47 aminocarboxypropyltransferase TapT (COG1187; EC:2.5.1.25): N3Z17_RS00880 (WP_282472143.1, 236 aa)
- TrmR, tRNA 5-hydroxyU34 O-methylase TrmR/YrrM (COG4122; EC 2.1.1.-): N3Z17_RS06125 (WP_282471834.1, 215 aa)
- TruA, tRNA-U38,U39,U40 pseudouridine synthase TruA (COG0101; EC 5.4.99.12): N3Z17_RS02790 (WP_282472489.1, 245 aa)
- TruB, tRNA-U55 pseudouridine synthase TruB (COG0130; EC 5.4.99.25): N3Z17_RS02480 (WP_282472432.1, 291 aa)
Not found in this genome: DusA (COG0042), MiaE (COG4445), TcdA (COG1179), Bud32 (COG3642), Pcc1 (COG2892), Trm11 (COG1041), MnmC (COG4121), QueC (COG0603), QueG (COG1600), CCA1 (COG1746), Cgi121 (COG1617), Gcd14 (COG2519), Pus10 (COG1258), SEN2 (COG1676), SelU (COG2603), Tan1 (COG1818), Thg1 (COG4021), TiaS (COG1571), TmcA (COG1444), TmcAL (COG1323), Trl1 (COG5324), Trm4 (COG0144), Trm5 (COG2520), TrmA (COG2265), Dcm (COG0270), TrmK (COG2384), TrmL (COG0219), TrmN6 (COG4123), TrmO (COG1720), TrmY (COG1901), Trm1 (COG1867), Trm10 (COG2419), Trm14 (COG0116), TruD (COG0585), Tyw1 (COG0731), Tyw3 (COG1590),  (COG2117)
